7-cyano-7-deazaguanine biosynthesis in Micromonospora globispora

Class: Purine metabolism. Proteins placed by automatic annotation (unreviewed entries).

Member: 6-carboxytetrahydropterin synthase (EC 4.1.2.50). Genes: DLJ46_04675 (A0A317KDL5)
  7,8-dihydroneopterin 3'-triphosphate + H2O = 6-carboxy-5,6,7,8-tetrahydropterin + triphosphate + acetaldehyde + 2 H(+) [RHEA:27966]
